MapMan bin: Protein biosynthesis > ribosome biogenesis > large ribosomal subunit (LSU) > LSU processome > pre-60S ribosomal subunit nuclear export > export factor (NMD3)
Species: Solanum lycopersicum
Database: MapMan bin assignment (PLAZA 5.0)
Identifier: 17.1.2.2.2.5
Parent bin: Protein biosynthesis > ribosome biogenesis > large ribosomal subunit (LSU) > LSU processome > pre-60S ribosomal subunit nuclear export

Genes assigned to this bin (2):
- Solyc06g053800.3
- Solyc11g011780.3
